Organism: Pseudomonas reinekei. Proteins placed by automatic annotation (unreviewed entries).

Member: aconitate hydratase (EC 4.2.1.3); 2-methylisocitrate dehydratase (EC 4.2.1.99). Genes: BVK86_04025 (A0A1Q9X348)
  citrate = D-threo-isocitrate [RHEA:10336]
  (2S,3R)-3-hydroxybutane-1,2,3-tricarboxylate = 2-methyl-cis-aconitate + H2O [RHEA:17941]
Member: methylisocitrate lyase (EC 4.1.3.30). Genes: prpB (BVK86_26030, A0A1H0J370)
  (2S,3R)-3-hydroxybutane-1,2,3-tricarboxylate = pyruvate + succinate [RHEA:16809]
Member: 2-methylcitrate dehydratase (EC 4.2.1.79). Genes: BVK86_26050 (A0A1H0J3M6)
  (2S,3S)-2-methylcitrate = 2-methyl-cis-aconitate + H2O [RHEA:17725]

Pathway: propanoate degradation (organic acid metabolism) in Pseudomonas reinekei.
